Minicystis-rosea (paromita98/RECONSTRUCTION-OF-GENOME-SCALE-METABOLIC-MODEL): ARGSYN-SUCC-PWY
Organism: Minicystis rosea
8 reactions and 5 genes.

reaction | equation | compartment | EC | gene rule | PMID
hydrogen-carbonate:L-glutamine amido-ligase (ADP-forming, carbamate-phosphorylating) | H2O + 2 ATP + L-Glutamine + H2CO3 -> 2 H+ + 2 ADP + Phosphate + L-Glutamate + Carbamoylphosphate | cytosol | 6.3.5.5, 2.7.2.9 | NZ_CP016211_1_13048264_13049361 and NZ_CP016211_1_13049392_13052574 | -
N2-succinyl-L-ornithine:2-oxoglutarate 5-aminotransferase | 2-Oxoglutarate + N2-Succinyl-L-ornithine <-> L-Glutamate + N-Succinyl-L-glutamate 5-semialdehyde | cytosol | 2.6.1.81 | NZ_CP016211_1_9713560_9714822 | -
Synthesis of N-succinyl-L-Glutamate 5-semialdehyde (pseudo) | ATP + L-Glutamate + NADPH + Succinyl-CoA -> ADP + Phosphate + NADP + CoA + N-Succinyl-L-glutamate 5-semialdehyde | cytosol | - | - | -
carbamoyl-phosphate:N2-succinyl-L-ornithine carbamoyltransferase | H+ + Carbamoylphosphate + N2-Succinyl-L-ornithine <-> Phosphate + N-Succinyl-L-citrulline | cytosol | 2.1.3.11 | - | -
N-succinyl-L-Citrulline desuccinylase (putative) | H2O + N-Succinyl-L-citrulline -> 2 H+ + Citrulline + Succinate | cytosol | - | - | -
L-Citrulline:L-aspartate ligase (AMP-forming) | ATP + Citrulline + L-Aspartate -> 2 H+ + AMP + PPi + L-Argininosuccinate | cytosol | 6.3.4.5 | NZ_CP016211_1_334368_335564 | -
2-(Nomega-L-arginino)succinate arginine-lyase (fumarate-forming) | L-Argininosuccinate <-> Fumarate + L-Arginine | cytosol | 4.3.2.1 | NZ_CP016211_1_339049_340221 | -
rxn07456 | NH3 + 2 ATP + H2CO3 -> 2 H+ + 2 ADP + Phosphate + Carbamoylphosphate | cytosol | 6.3.5.5, 2.7.2.9 | NZ_CP016211_1_13048264_13049361 and NZ_CP016211_1_13049392_13052574 | -

Genes: NZ_CP016211_1_13048264_13049361, NZ_CP016211_1_13049392_13052574, NZ_CP016211_1_339049_340221, NZ_CP016211_1_334368_335564, NZ_CP016211_1_9713560_9714822